1,4-dihydroxy-2-naphthoate biosynthesis in Ichthyobacterium seriolicida

Class: Quinol/quinone metabolism. Proteins placed by automatic annotation (unreviewed entries).

Sub-pathway: 1,4-dihydroxy-2-naphthoate from chorismate
Step 2 of 7: 2-succinyl-5-enolpyruvyl-6-hydroxy-3-cyclohexene-1-carboxylic-acid synthase (EC 2.2.1.9). Genes: menD (JBKA6_0382, A0A1J1E8Z8)
  isochorismate + 2-oxoglutarate + H(+) = 5-enolpyruvoyl-6-hydroxy-2-succinyl-cyclohex-3-ene-1-carboxylate + CO2 [RHEA:25593]
Step 6 of 7: 1,4-dihydroxy-2-naphthoyl-CoA synthase (EC 4.1.3.36). Genes: menB (JBKA6_0877, A0A1J1DYB9)
  2-succinylbenzoyl-CoA + H(+) = 1,4-dihydroxy-2-naphthoyl-CoA + H2O [RHEA:26562]
